Organism: Desulfoprunum benzoelyticum. Proteins placed by automatic annotation (unreviewed entries).

Sub-pathway: AMP from ADP
Step 1 of 1: adenylate kinase (EC 2.7.4.3). Genes: adk (HNQ81_001057, A0A840UVB2)
  AMP + ATP = 2 ADP [RHEA:12973]

Pathway: AMP biosynthesis via salvage pathway (purine metabolism) in Desulfoprunum benzoelyticum.
